Organism: Magnaporthiopsis poae ATCC 64411. Proteins placed by automatic annotation (unreviewed entries).

Sub-pathway: glycerone phosphate from glycerol (oxidative route)
Step 2 of 2: glycerone kinase (EC 2.7.1.29); triokinase (EC 2.7.1.28). Genes: MAPG_07739 (A0A0C4E5H1)
  dihydroxyacetone + ATP = dihydroxyacetone phosphate + ADP + H(+) [RHEA:15773]
  D-glyceraldehyde + ATP = D-glyceraldehyde 3-phosphate + ADP + H(+) [RHEA:13941]

Pathway: glycerol fermentation (polyol metabolism) in Magnaporthiopsis poae ATCC 64411.
